Secondary metabolism > terpenoids > methylerythritol phosphate (MEP) pathway > 4-hydroxy-3-methylbut-2-enyl diphosphate reductase
Zoysia japonica ssp. nagirizaki, MapMan bin assignment (PLAZA 5.0)

Identifier: 9.1.2.8
Parent bin: Secondary metabolism > terpenoids > methylerythritol phosphate (MEP) pathway

Genes assigned to this bin (1):
- Zjn_sc00013.1.g03350.1.sm.mkhc
